Brachyspira hyodysenteriae BH718

Carbohydrate-active enzymes of this genome, by CAZy family (locus or protein name [GenBank protein]).
Taxonomy ID: 159
Lineage: cellular organisms; Bacteria; Pseudomonadati; Spirochaetota; Spirochaetia; Brachyspirales; Brachyspiraceae; Brachyspira
Glycoside Hydrolases (GH) in 21 proteins; GlycosylTransferases (GT) in 37 proteins; Carbohydrate Esterases (CE) in 3 proteins; Carbohydrate-Binding Modules (CBM) in 5 proteins

GH1
  BH718_00842 [AUJ49292.1]
GH2
  BH718_02159 [AUJ50589.1]
  BH718_01999 [AUJ50431.1]
GH3
  BH718_02485 [AUJ50913.1]
  BH718_02435 [AUJ50863.1]
  BH718_02434 [AUJ50862.1]
GH4
  BH718_00907 [AUJ49355.1]
GH13
  BH718_01036 (fragment) [AUJ49483.1]
  BH718_00288 [AUJ48747.1]
GH19
  BH718_01606 [AUJ50042.1]
GH23
  BH718_00443 [AUJ48901.1]
  BH718_00691 [AUJ49146.1]
  BH718_00349 [AUJ48808.1]
  BH718_00348 [AUJ48807.1]
GH23+CBM50+CBM50
  BH718_02546 [AUJ50974.1]
GH32
  BH718_02477 [AUJ50905.1]
GH57
  BH718_00022 [AUJ48484.1]
  BH718_00909 [AUJ49357.1]
  BH718_02053 [AUJ50485.1]
GH170
  BH718_02259 [AUJ50688.1]
GHnc
  BH718_00403 [AUJ48862.1]
GT2
  BH718_01448 [AUJ49889.1]
  BH718_00562 [AUJ49019.1]
  BH718_02430 [AUJ50858.1]
  BH718_01630 [AUJ50066.1]
  BH718_02357 [AUJ50786.1]
  BH718_00601 [AUJ49058.1]
  BH718_01449 [AUJ49890.1]
  BH718_01012 [AUJ49459.1]
  BH718_01446 [AUJ49887.1]
GT2+GT2
  BH718_01316 [AUJ49757.1]
GT4
  BH718_p00026 [AUJ51066.1]
  BH718_00333 [AUJ48792.1]
GT5
  BH718_00409 [AUJ48868.1]
  BH718_02479 [AUJ50907.1]
GT8
  BH718_00604 [AUJ49061.1]
GT9
  BH718_01013 [AUJ49460.1]
  BH718_02337 [AUJ50766.1]
  BH718_00086 [AUJ48548.1]
  BH718_01441 [AUJ49882.1]
GT10
  BH718_02545 (fragment) [AUJ50973.1]
GT19
  BH718_01912 [AUJ50345.1]
GT28
  BH718_00096 [AUJ48558.1]
  BH718_00593 [AUJ49050.1]
GT30
  BH718_02556 [AUJ50984.1]
GT35
  BH718_02151 [AUJ50581.1]
GT51
  BH718_02449 [AUJ50877.1]
  BH718_01337 [AUJ49778.1]
  BH718_00126 [AUJ48588.1]
GT117
  BH718_01266 (fragment) [AUJ49707.1]
GT119
  BH718_00553 [AUJ49010.1]
  BH718_00095 [AUJ48557.1]
GTnc
  BH718_00597 [AUJ49054.1]
  BH718_02204 [AUJ50634.1]
  BH718_p00007 (fragment) [AUJ51047.1]
  BH718_00010 [AUJ48472.1]
  BH718_00605 [AUJ49062.1]
  BH718_00923 [AUJ49371.1]
CE7
  BH718_01842 [AUJ50275.1]
CE9
  BH718_02371 [AUJ50799.1]
CE11
  BH718_01030 [AUJ49477.1]
CBM48
  BH718_02368 [AUJ50797.1]
CBM50
  BH718_00821 [AUJ49271.1]
CBM50+CBM50
  BH718_00621 [AUJ49078.1]
CBM50+CBM50+CBM50+CBM50+CBM50+CBM50+CBM50
  BH718_02057 [AUJ50488.1]